Citrobacter koseri K1219

Carbohydrate-active enzymes of this genome, by CAZy family (locus or protein name [GenBank protein]).
Taxonomy ID: 545
Lineage: cellular organisms; Bacteria; Pseudomonadati; Pseudomonadota; Gammaproteobacteria; Enterobacterales; Enterobacteriaceae; Citrobacter
Glycoside Hydrolases (GH) in 55 proteins; GlycosylTransferases (GT) in 42 proteins; Polysaccharide Lyases (PL) in 2 proteins; Carbohydrate Esterases (CE) in 4 proteins; Carbohydrate-Binding Modules (CBM) in 10 proteins

GH1
  R0291_03945 (BglA) [WOP83697.1]
  R0291_06205 [WOP84102.1]
  R0291_06550 [WOP84169.1]
  R0291_05030 [WOP83896.1]
GH2
  R0291_03080 (EbgA) [WOP83532.1]
  R0291_16775 [WOP81961.1]
GH3
  R0291_07835 (BglX) [WOP84409.1]
  R0291_13045 (NagZ) [WOP81256.1]
GH4
  R0291_00150 [WOP82984.1]
  R0291_12605 [WOP81174.1]
GH8
  R0291_00980 (BcsZ) [WOP83144.1]
GH13
  R0291_19085 (TreC) [WOP82396.1]
  R0291_00760 (MalS) [WOP83101.1]
  R0291_08985 (AmyA) [WOP84619.1]
  R0291_19110 [WOP82401.1]
  R0291_10965 [WOP84989.1]
GH18+CBM5+CBM5
  R0291_14160 [WOP81468.1]
GH19
  R0291_09685 [WOP84751.1]
GH19+CBM73
  R0291_14150 [WOP81466.1]
GH23
  R0291_14155 (IagB) [WOP81467.1]
  R0291_05920 (MltF) [WOP84052.1]
  R0291_03650 (MltC) [WOP85082.1]
  R0291_18515 (SltY) [WOP82289.1]
  R0291_10115 (EmtA) [WOP84833.1]
GH23+CBM50+CBM50
  R0291_17450 (MltD) [WOP82089.1]
GH31
  R0291_21495 [WOP82834.1]
  R0291_14480 [WOP81531.1]
GH37
  R0291_10165 [WOP84843.1]
  R0291_01045 [WOP83157.1]
GH38
  R0291_19105 [WOP82400.1]
  R0291_14965 (MngB) [WOP81619.1]
GH43
  R0291_17940 [WOP82177.1]
GH63
  R0291_03060 (YgjK) [WOP83528.1]
GH65
  R0291_11000 [WOP84996.1]
GH73
  R0291_13170 (FlgJ) [WOP81281.1]
GH77
  R0291_01545 (MalQ) [WOP83250.1]
GH88
  R0291_15085 [WOP81642.1]
  R0291_03355 [WOP83583.1]
GH102
  R0291_04610 (MltA) [WOP83817.1]
GH103
  R0291_05105 (MltB) [WOP83911.1]
GH105
  R0291_09295 [WOP84677.1]
GH154
  R0291_03345 [WOP83581.1]
  R0291_15095 [WOP81644.1]
GH186
  R0291_13330 (MdoG) [WOP81312.1]
  R0291_11315 [WOP85054.1]
GHnc
  R0291_22860 [WOP85416.1]
  R0291_22360 [WOP85268.1]
  R0291_19825 [WOP82539.1]
  R0291_00765 [WOP83102.1]
  R0291_23225 [WOP85328.1]
  R0291_00200 [WOP82994.1]
  R0291_13095 (YceG) [WOP81266.1]
GT2
  R0291_00535 [WOP83058.1]
  R0291_08125 (WcaE) [WOP84464.1]
  R0291_17045 [WOP82011.1]
  R0291_08105 (WcaA) [WOP84460.1]
  R0291_00575 [WOP83066.1]
  R0291_00970 (BcsA) [WOP83142.1]
  R0291_01230 [WOP83192.1]
  R0291_13325 (MdoH) [WOP81311.1]
  R0291_08200 [WOP84477.1]
GT4
  R0291_08180 (WcaL) [WOP84473.1]
  R0291_00505 [WOP83052.1]
  R0291_08150 (WcaI) [WOP84467.1]
GT5
  R0291_01505 (GlgA) [WOP83242.1]
GT8
  R0291_00520 [WOP83055.1]
  R0291_00515 [WOP83054.1]
  R0291_00525 [WOP83056.1]
GT9
  R0291_00530 (RfaQ) [WOP83057.1]
  R0291_00550 (RfaF) [WOP83061.1]
  R0291_00545 (RfaC) [WOP83060.1]
GT19
  R0291_17590 (LpxB) [WOP82111.1]
GT20
  R0291_09180 (OtsA) [WOP84655.1]
GT26
  R0291_21875 (WecG) [WOP82896.1]
GT28
  R0291_18040 (MurG) [WOP82197.1]
GT30
  R0291_00500 (WaaA) [WOP83051.1]
GT35
  R0291_01510 (GlgP) [WOP83243.1]
  R0291_01540 (MalP) [WOP83249.1]
GT41
  R0291_09010 [WOP84624.1]
GT51
  R0291_02515 (MtgA) [WOP83426.1]
  R0291_01635 (MrcA) [WOP83268.1]
  R0291_17750 (MrcB) [WOP82142.1]
  R0291_06075 (PbpC) [WOP84080.1]
GT52
  R0291_00235 [WOP83001.1]
GT56
  R0291_21885 [WOP82898.1]
GT111
  R0291_08225 (fragment) [WOP84482.1]
GT119
  R0291_18045 (FtsW) [WOP82198.1]
  R0291_15415 (MrdB) [WOP81699.1]
GT120
  R0291_21880 (WzyE) [WOP82897.1]
GT121
  R0291_00540 [WOP83059.1]
GTnc
  R0291_17050 (fragment) [WOP82012.1]
  R0291_08115 (WcaC) [WOP84462.1]
GTnc+GT25
  R0291_17060 [WOP82014.1]
PL17
  R0291_15935 (fragment) [WOP81797.1]
PL38
  R0291_15930 [WOP81796.1]
CE8
  R0291_14750 [WOP81585.1]
CE9
  R0291_02845 (NagA) [WOP83488.1]
  R0291_15255 (NagA) [WOP81675.1]
CE11
  R0291_18010 (LpxC) [WOP82191.1]
CBM34+GH13
  R0291_16545 (MalZ) [WOP81915.1]
CBM48+GH13
  R0291_01490 (GlgB) [WOP83239.1]
  R0291_01495 (GlgX) [WOP83240.1]
CBM50
  R0291_04885 (NlpD) [WOP85093.1]
  R0291_04015 (ActS) [WOP83710.1]
  R0291_09390 (MepM) [WOP84696.1]
  R0291_05295 (LysM) [WOP83942.1]